EMBL GEMs Deinococcus hopiensis KR 140: Carbohydrates and related molecules
Organism: Deinococcus hopiensis KR 140
7 reactions and 6 genes.
The model file names no subsystems; reactions are grouped by the subsystem or pathway that their identifiers have in BiGG, VMH, KEGG or MetaCyc, so a group may be only a fragment of its pathway.

reaction | equation | compartment | EC | gene rule | PMID
ALDD3: Aldehyde dehydrogenase  propanal  NAD | H2O + Nicotinamide adenine dinucleotide + Propanal → 2 H+ + Nicotinamide adenine dinucleotide - reduced + Propionate (n-C3:0) | cytosol | - | WP_084048189.1 | -
ALDD31_1: Aldehyde dehydrogenase  aminoacetaldehyde  NAD | H2O + Nicotinamide adenine dinucleotide + Aminoacetaldehyde → Glycine + H+ + Nicotinamide adenine dinucleotide - reduced | cytosol | - | WP_084048189.1 | -
ALDD6: Aldehyde dehydrogenase  hexanal  NAD | H2O + Nicotinamide adenine dinucleotide + Hexanal → 2 H+ + Hexanoate (n-C6:0) + Nicotinamide adenine dinucleotide - reduced | cytosol | 1.2.1.3, 1.2.1.36, 1.2.1.48 | WP_084048189.1 | -
FORAMD | H2O + Formamide → Formate + Ammonium | cytosol | 3.5.1.49 | WP_084046075.1 | -
LAAF: Alpha N arabinofuranosidase | 3 H2O + Alpha L Arabinan → 3 L-Arabinose | extracellular space | - | WP_084051446.1 or WP_084051447.1 | -
MLTG6: Maltodextrin glucosidase  dextrin | 2 H2O + Dextrin → 2 D-Glucose | cytosol | - | WP_084048976.1 | -
PGMT_B: B phosphoglucomutase | Beta D glucose 6 phosphate ⇌ Beta D Glucose 1 phosphate | cytosol | 5.4.2.6 | WP_084045824.1 | -